Secondary metabolism > phenolics
Arabidopsis thaliana, MapMan bin assignment (PLAZA 5.0)

Identifier: 9.2
Parent bin: Secondary metabolism
Child terms with annotated genes: Secondary metabolism > phenolics > p-coumaroyl-CoA biosynthesis (14); Secondary metabolism > phenolics > flavonoid biosynthesis (40); Secondary metabolism > phenolics > coumarin biosynthesis (1)

Secondary metabolism > phenolics > p-coumaroyl-CoA biosynthesis (14):
4CL1, 4CL2, 4CL3, 4CL5, AT1G15670, AT1G55270, AT1G80440, AT2G44130, AT3G59940, C4H, PAL1, PAL2, PAL3, PAL4

Secondary metabolism > phenolics > flavonoid biosynthesis (40):
- ACC1 (acetyl-CoA carboxylase 1)
- ACC2 (acetyl-CoA carboxylase 2)
- AT1G03495 (HXXXD-type acyl-transferase family protein)
- AT1G03940 (HXXXD-type acyl-transferase family protein)
- AT1G06550 (ATP-dependent caseinolytic (Clp) protease/crotonase family protein)
- AT1G23390 (Kelch repeat-containing F-box family protein)
- AT1G51210 (UDP-Glycosyltransferase superfamily protein)
- AT1G65560 (Zinc-binding dehydrogenase family protein)
- AT5G03490 (UDP-Glycosyltransferase superfamily protein)
- AT5G17040 (UDP-Glycosyltransferase superfamily protein)
- AT5G66220 (Chalcone-flavanone isomerase family protein)
- AT5G66230 (Chalcone-flavanone isomerase family protein)
- BAN (NAD(P)-binding Rossmann-fold superfamily protein)
- CHIL (Chalcone-flavanone isomerase family protein)
- CYP93D1 (cytochrome P450, family 93, subfamily D, polypeptide 1)
- DFR (dihydroflavonol 4-reductase)
- DMR6 (2-oxoglutarate (2OG) and Fe(II)-dependent oxygenase superfamily protein)
- F3H (flavanone 3-hydroxylase)
- FLS1 (flavonol synthase 1)
- FLS2
- FLS3 (flavonol synthase 3)
- FLS4 (flavonol synthase 4)
- FLS5 (flavonol synthase 5)
- FLS6 (flavonol synthase 6)
- KAT5 (peroxisomal 3-keto-acyl-CoA thiolase 2)
- LDOX (leucoanthocyanidin dioxygenase)
- PKT3 (peroxisomal 3-ketoacyl-CoA thiolase 3)
- PKT4 (peroxisomal 3-ketoacyl-CoA thiolase 4)
- TT4 (Chalcone and stilbene synthase family protein)
- TT5 (Chalcone-flavanone isomerase family protein)
- TT7 (Cytochrome P450 superfamily protein)
- UGT73B1 (UDP-glucosyl transferase 73B1)
- UGT73B2 (UDP-glucosyltransferase 73B2)
- UGT73B3 (UDP-glucosyl transferase 73B3)
- UGT73B4 (UDP-glycosyltransferase 73B4)
- UGT73B5 (UDP-glucosyl transferase 73B5)
- UGT78D1 (UDP-glucosyl transferase 78D1)
- UGT78D2 (UDP-glucosyl transferase 78D2)
- UGT78D3 (UDP-glucosyl transferase 78D3)
- UGT89B1 (UDP-glucosyl transferase 89B1)

Secondary metabolism > phenolics > coumarin biosynthesis (1):
- AT1G28680 (HXXXD-type acyl-transferase family protein)
